Organism: Rattus norvegicus (translated from human by orthology)

Regulation collected from pathway and interaction resources:
A0A0G2JUJ9 activates [this gene product] [HPRD, SIGNOR, SPIKE; PMID 10799540, 23287549, 16713569]
E2f4 regulates transcription of [this gene product] [HTRIdb; PMID 17531812]
Esr1 regulates transcription of [this gene product] [HTRIdb; PMID 18414489]
Binding partners, no direction known: Gabarap [ELM, HINT; PMID 32620754, 33961781, 37219487]

Target: Sec62
Identifier: Q7TP42